Organism: Kordia periserrulae. Proteins placed by automatic annotation (unreviewed entries).

Member: glycine hydroxymethyltransferase (EC 2.1.2.1). Genes: glyA (C8N46_104264, A0A2T6BZX1)
  (6R)-5,10-methylene-5,6,7,8-tetrahydrofolate + glycine + H2O = (6S)-5,6,7,8-tetrahydrofolate + L-serine [RHEA:15481]
Member: methylenetetrahydrofolate reductase (NADH) (EC 1.5.1.54); methylenetetrahydrofolate reductase [NAD(P)H] (EC 1.5.1.20). Genes: C8N46_101278 (A0A2T6C5W4)
  (6S)-5-methyl-5,6,7,8-tetrahydrofolate + NAD(+) = (6R)-5,10-methylene-5,6,7,8-tetrahydrofolate + NADH + H(+) [RHEA:19821]
Member: methylenetetrahydrofolate dehydrogenase (NADP(+)) (EC 1.5.1.5); methenyltetrahydrofolate cyclohydrolase (EC 3.5.4.9). Genes: folD (C8N46_105179, A0A2T6BY69)
  (6R)-5,10-methylene-5,6,7,8-tetrahydrofolate + NADP(+) = (6R)-5,10-methenyltetrahydrofolate + NADPH [RHEA:22812]
  (6R)-5,10-methenyltetrahydrofolate + H2O = (6R)-10-formyltetrahydrofolate + H(+) [RHEA:23700]

Pathway: tetrahydrofolate interconversion (one-carbon metabolism) in Kordia periserrulae.
